L-tryptophan biosynthesis in Xenorhabdus bovienii str. kraussei Quebec

Class: Amino-acid biosynthesis. Proteins placed by automatic annotation (unreviewed entries).

Sub-pathway: L-tryptophan from chorismate
Step 1 of 5: anthranilate synthase (EC 4.1.3.27). Genes: trpE (XBKQ1_120010, A0A077PBK4)
  chorismate + L-glutamine = anthranilate + pyruvate + L-glutamate + H(+) [RHEA:21732]
Step 4 of 5: indole-3-glycerol-phosphate synthase (EC 4.1.1.48); phosphoribosylanthranilate isomerase (EC 5.3.1.24). Genes: trpC (XBKQ1_120007, A0A077P1U1)
  1-(2-carboxyphenylamino)-1-deoxy-D-ribulose 5-phosphate + H(+) = (1S,2R)-1-C-(indol-3-yl)glycerol 3-phosphate + CO2 + H2O [RHEA:23476]
  N-(5-phospho-beta-D-ribosyl)anthranilate = 1-(2-carboxyphenylamino)-1-deoxy-D-ribulose 5-phosphate [RHEA:21540]
Step 5 of 5: tryptophan synthase (EC 4.2.1.20). Genes: trpA (XBKQ1_120005, A0A077PBJ9), trpB (XBKQ1_120006, A0A077PFC7)
  (1S,2R)-1-C-(indol-3-yl)glycerol 3-phosphate + L-serine = D-glyceraldehyde 3-phosphate + L-tryptophan + H2O [RHEA:10532]
